One subsystem of EMBL GEMs Magnetospirillum gryphiswaldense MSR 1 v2, a genome-scale metabolic model of Magnetospirillum gryphiswaldense MSR 1 v2: 7 reactions and 8 genes.
The model file names no subsystems; reactions are grouped by the subsystem or pathway that their identifiers have in BiGG, VMH, KEGG or MetaCyc, so a group may be only a fragment of its pathway.

1. Quinon:iron(III) oxidoreductase
   2 Fe3+ [extracellular space] + Ubiquinol [cytosol] → 2 Fe2+ [extracellular space] + 2 H+ [extracellular space] + Ubiquinone [cytosol]

2. NAD:FAD oxidoreductase
   Flavin adenine dinucleotide reduced + 2 Nicotinamide adenine dinucleotide + Ferredoxin (reduced form 4:2) ⇌ Flavin adenine dinucleotide oxidized + 2 Nicotinamide adenine dinucleotide - reduced + Ferredoxin (oxidized form 4:2)  (cytosol)
   Genes: (WP_024078619.1 and WP_024079311.1) or (WP_024079310.1 and WP_024079311.1)

3. NADH dehydrogenase
   3 H+ [cytosol] + Nicotinamide adenine dinucleotide - reduced [cytosol] + Ubiquinone [cytosol] → Nicotinamide adenine dinucleotide [cytosol] + 2 H+ [extracellular space] + Ubiquinol [cytosol]
   Genes: WP_024081468.1

4. Cytochrome-c oxidase (2 protons translocated) periplasm, EC 1.9.3.1
   4 H+ [cytosol] + 0.5 O2 [cytosol] + 2 Ferrocytochrome C [cytosol] → H2O [cytosol] + 2 H+ [periplasm] + 2 Ferricytochrome c [cytosol]

5. Cytochrome b Cytochrome c electron transfer
   Ferrocytochrome c C42H53FeN8O6S2 + Ferricytochrome c ⇌ Ferricytochrome b + Ferrocytochrome C  (cytosol)
   Genes: WP_024081303.1

6. Cytochrome b Menaquinone oxidoreductase
   Menaquinol 8 [cytosol] + 2 Ferricytochrome b [cytosol] → Menaquinone 8 [cytosol] + 2 H+ [periplasm] + 2 Ferrocytochrome c C42H53FeN8O6S2 [cytosol]
   Genes: WP_024081991.1

7. Hydrogenase (menaquinone8: 2 protons)
   2 H+ [cytosol] + H2 [cytosol] + Menaquinone 8 [cytosol] → Menaquinol 8 [cytosol] + 2 H+ [extracellular space]
   Genes: WP_024080416.1 and WP_024080419.1

Genes: WP_024081303.1, WP_024081991.1, WP_024080416.1, WP_024080419.1, WP_024078619.1, WP_024079311.1, WP_024079310.1, WP_024081468.1

Subsystem: Energy Metabolism